Pathway: Porphyrin metabolism - Blastomyces gilchristii
KEGG pathway bgh00860
Organism: Blastomyces gilchristii (Eukaryotes > Fungi > Ascomycetes > Eurotiomycetes)
Derived from the reference map by orthology, which does not show that the pathway is active here.
Class: Metabolism > Metabolism of cofactors and vitamins

[Heme biosynthesis, animals and fungi, glycine => heme (module M00868, complete in this genome)]
Step 1: Glycine => 5-Aminolevulinate. Succinyl-CoA + Glycine <=> 5-Aminolevulinate + CoA + CO2 (R00830, EC 2.3.1.37). Catalysed by 5-aminolevulinate synthase: BDBG_03855.
Step 2: 5-Aminolevulinate => Porphobilinogen. 2 5-Aminolevulinate <=> Porphobilinogen + 2 H2O (R00036, EC 4.2.1.24). Catalysed by porphobilinogen synthase: BDBG_09480.
Step 3: Porphobilinogen => Hydroxymethylbilane. 4 Porphobilinogen + H2O <=> Hydroxymethylbilane + 4 Ammonia (R00084, EC 2.5.1.61). Catalysed by hydroxymethylbilane synthase: BDBG_04414.
Step 4: Hydroxymethylbilane => Uroporphyrinogen III. Hydroxymethylbilane <=> Uroporphyrinogen III + H2O (R03165, EC 4.2.1.75). Catalysed by uroporphyrinogen-III synthase: BDBG_00304.
Step 5: Uroporphyrinogen III => Coproporphyrinogen III. Uroporphyrinogen III <=> Coproporphyrinogen III + 4 CO2 (R03197, EC 4.1.1.37). Catalysed by uroporphyrinogen decarboxylase: BDBG_09013.
Step 6: Coproporphyrinogen III => Protoporphyrinogen IX. Coproporphyrinogen III + Oxygen <=> Protoporphyrinogen IX + 2 CO2 + 2 H2O (R03220, EC 1.3.3.3). Catalysed by coproporphyrinogen III oxidase: BDBG_06053.
Step 7: Protoporphyrinogen IX => Protoporphyrin. Protoporphyrinogen IX + 3 Oxygen <=> Protoporphyrin + 3 Hydrogen peroxide (R03222, EC 1.3.3.4). Catalysed by protoporphyrinogen/coproporphyrinogen III oxidase: BDBG_03335.
Step 8: Protoporphyrin => Heme. Protoporphyrin + Fe2+ <=> Heme + 2 H+ (R00310, EC 4.98.1.1). Catalysed by protoporphyrin/coproporphyrin ferrochelatase: BDBG_08445.

[Heme biosynthesis, plants and bacteria, glutamate => heme (module M00121, partly present)]
Step 1: L-Glutamate => L-Glutamyl-tRNA(Glu). tRNA(Glu) + L-Glutamate + ATP <=> L-Glutamyl-tRNA(Glu) + Diphosphate + AMP (R05578, EC 6.1.1.17). Catalysed by glutamyl-tRNA synthetase: BDBG_02695, BDBG_03141.
Step 2: L-Glutamyl-tRNA(Glu) => (S)-4-Amino-5-oxopentanoate. Reaction R04109. No gene is listed for this step.
Step 3: (S)-4-Amino-5-oxopentanoate => 5-Aminolevulinate. 5-Aminolevulinate <=> (S)-4-Amino-5-oxopentanoate (R02272, EC 5.4.3.8). Catalysed by glutamate-1-semialdehyde 2,1-aminomutase: BDBG_04949.
Step 4: 5-Aminolevulinate => Porphobilinogen. Reaction R00036 (BDBG_09480), as in step 2 of module M00868.
Step 5: Porphobilinogen => Hydroxymethylbilane. Reaction R00084 (BDBG_04414), as in step 3 of module M00868.
Step 6: Hydroxymethylbilane => Uroporphyrinogen III. Reaction R03165 (BDBG_00304), as in step 4 of module M00868.
Step 7: Uroporphyrinogen III => Coproporphyrinogen III. Reaction R03197 (BDBG_09013), as in step 5 of module M00868.
Step 8: Coproporphyrinogen III => Protoporphyrinogen IX. Reaction R03220 (BDBG_06053), as in step 6 of module M00868.
Step 9: Protoporphyrinogen IX => Protoporphyrin. Reaction R03222 (BDBG_03335), as in step 7 of module M00868.
Step 10: Protoporphyrin => Heme. Reaction R00310 (BDBG_08445), as in step 8 of module M00868.

[Siroheme biosynthesis, glutamyl-tRNA => siroheme (module M00846, partly present)]
Step 1: L-Glutamyl-tRNA(Glu) => (S)-4-Amino-5-oxopentanoate. Reaction R04109. No gene is listed for this step.
Step 2: (S)-4-Amino-5-oxopentanoate => 5-Aminolevulinate. Reaction R02272 (BDBG_04949), as in step 3 of module M00121.
Step 3: 5-Aminolevulinate => Porphobilinogen. Reaction R00036 (BDBG_09480), as in step 2 of module M00868.
Step 4: Porphobilinogen => Hydroxymethylbilane. Reaction R00084 (BDBG_04414), as in step 3 of module M00868.
Step 5: Hydroxymethylbilane => Uroporphyrinogen III. Reaction R03165 (BDBG_00304), as in step 4 of module M00868.
Step 6: Uroporphyrinogen III => Precorrin 2. 2 S-Adenosyl-L-methionine + Uroporphyrinogen III <=> 2 S-Adenosyl-L-homocysteine + Precorrin 2 (R03194, EC 2.1.1.107). Catalysed by uroporphyrin-III C-methyltransferase: BDBG_06719.
Step 7: Precorrin 2 => Sirohydrochlorin. Precorrin 2 + NAD+ <=> Sirohydrochlorin + NADH + H+ (R03947, EC 1.3.1.76). Catalysed by precorrin-2 dehydrogenase / sirohydrochlorin ferrochelatase: BDBG_05735.
Step 8: Sirohydrochlorin => Siroheme. Siroheme + 2 H+ <=> Fe2+ + Sirohydrochlorin (R02864, EC 4.99.1.4). Catalysed by precorrin-2 dehydrogenase / sirohydrochlorin ferrochelatase: BDBG_05735.

[Heme biosynthesis, bacteria, glutamyl-tRNA => coproporphyrin III => heme (module M00926, partly present)]
Step 1: L-Glutamyl-tRNA(Glu) => (S)-4-Amino-5-oxopentanoate. Reaction R04109. No gene is listed for this step.
Step 2: (S)-4-Amino-5-oxopentanoate => 5-Aminolevulinate. Reaction R02272 (BDBG_04949), as in step 3 of module M00121.
Step 3: 5-Aminolevulinate => Porphobilinogen. Reaction R00036 (BDBG_09480), as in step 2 of module M00868.
Step 4: Porphobilinogen => Hydroxymethylbilane. Reaction R00084 (BDBG_04414), as in step 3 of module M00868.
Step 5: Hydroxymethylbilane => Uroporphyrinogen III. Reaction R03165 (BDBG_00304), as in step 4 of module M00868.
Step 6: Uroporphyrinogen III => Coproporphyrinogen III. Reaction R03197 (BDBG_09013), as in step 5 of module M00868.
Step 7: Coproporphyrinogen III => Coproporphyrin III. Coproporphyrinogen III + 3 Oxygen <=> Coproporphyrin III + 3 Hydrogen peroxide (R04178, EC 1.3.3.15). Catalysed by protoporphyrinogen/coproporphyrinogen III oxidase: BDBG_03335.
Step 8: Coproporphyrin III => Fe-coproporphyrin III. Fe-coproporphyrin III + 2 H+ <=> Coproporphyrin III + Fe2+ (R11329, EC 4.99.1.9). Catalysed by protoporphyrin/coproporphyrin ferrochelatase: BDBG_08445.
Step 9: Fe-coproporphyrin III => Heme. Reaction R11522. No gene is listed for this step.

[Further reactions]
  Uroporphyrinogen I => Coproporphyrinogen I. Uroporphyrinogen I <=> Coproporphyrinogen I + 4 CO2 (R04972, EC 4.1.1.37). Catalysed by uroporphyrinogen decarboxylase: BDBG_09013.
  Fe2+ => Fe3+. Oxygen + 4 Fe2+ + 4 H+ <=> 4 Fe3+ + 2 H2O (R00078, EC 1.16.3.1). Catalysed by frataxin: BDBG_02323.
  Heme => Cytochrome c. Cytochrome c <=> Apocytochrome c + Heme (R02480, EC 4.4.1.17). Catalysed by cytochrome c heme-lyase: BDBG_02641, BDBG_09133.
  Heme => Heme O. Heme + H2O + trans,trans-Farnesyl diphosphate <=> Heme O + Diphosphate (R07411, EC 2.5.1.141). Catalysed by heme o synthase: BDBG_02454.
  Heme O => Heme A. Heme O + H2O + 2 Acceptor <=> Heme A + 2 Reduced acceptor (R07412, EC 1.17.99.9). Catalysed by heme a synthase: BDBG_03447.

[Modules complete in this genome]
  Heme biosynthesis, animals and fungi, glycine => heme (M00868)
